MapMan bin: Protein homeostasis > ubiquitin-proteasome system > membrane-associated protein degradation > ER-associated protein degradation (ERAD) > substrate processing > ubiquitin-binding adaptor (UFD3)
Species: Musa acuminata
Database: MapMan bin assignment (PLAZA 5.0)
Identifier: 19.2.4.2.3.2
Parent bin: Protein homeostasis > ubiquitin-proteasome system > membrane-associated protein degradation > ER-associated protein degradation (ERAD) > substrate processing

Genes assigned to this bin (1):
- Ma05_g01800
